MapMan bin: RNA processing > mRNA silencing > miRNA pathway > DCL1-HYL1 miRNA biogenesis complex
Species: Olea europaea
Database: MapMan bin assignment (PLAZA 5.0)
Identifier: 16.9.2.1
Parent bin: RNA processing > mRNA silencing > miRNA pathway
Child terms with annotated genes: RNA processing > mRNA silencing > miRNA pathway > DCL1-HYL1 miRNA biogenesis complex > component HYL1 (2); RNA processing > mRNA silencing > miRNA pathway > DCL1-HYL1 miRNA biogenesis complex > component SERRATE (2)

RNA processing > mRNA silencing > miRNA pathway > DCL1-HYL1 miRNA biogenesis complex > component HYL1 (2):
Oeu002374.1, Oeu035437.1

RNA processing > mRNA silencing > miRNA pathway > DCL1-HYL1 miRNA biogenesis complex > component SERRATE (2):
- Oeu022227.1
- Oeu026659.2
